Carbohydrate-active enzymes of one genome, by CAZy family (locus or protein name [GenBank protein]).
Glycoside Hydrolases (GH) in 31 proteins; GlycosylTransferases (GT) in 34 proteins; Polysaccharide Lyases (PL) in 2 proteins; Carbohydrate Esterases (CE) in 3 proteins; Carbohydrate-Binding Modules (CBM) in 7 proteins

GH1 (1): NMD79_02395 [XEH33709.1]
GH2 (2): NMD79_07240 [XEH34792.1]; NMD79_02180 (UidA) [XEH33669.1]
GH3 (2): NMD79_08625 (NagZ) [XEH31938.1]; NMD79_05165 (BglX) [XEH34195.1]
GH4 (3): NMD79_06985 [XEH34532.1]; NMD79_07335 [XEH34593.1]; NMD79_02225 [XEH33678.1]
GH8 (1): NMD79_00725 (BcsZ) [XEH33404.1]
GH13 (1): NMD79_07670 [XEH34646.1]
GH20 (1): NMD79_04175 [XEH34769.1]
GH23 (5): NMD79_14655 (MltC) [XEH33003.1]; NMD79_13240 (SltY) [XEH34863.1]; NMD79_08750 [XEH31962.1]; NMD79_03935 [XEH33976.1]; NMD79_12135 (MltF) [XEH32556.1]
GH23+CBM50+CBM50 (1): NMD79_03110 (MltD) [XEH33833.1]
GH24 (1): NMD79_00335 [XEH33336.1]
GH73 (1): NMD79_10250 (FlgJ) [XEH32229.1]
GH77 (1): NMD79_01090 (MalQ) [XEH33472.1]
GH102 (1): NMD79_12410 (MltA) [XEH32610.1]
GH103 (1): NMD79_04690 (MltB) [XEH34105.1]
GH105 (1): NMD79_04590 [XEH34085.1]
GH108 (1): NMD79_17705 [XEH34992.1]
GH154 (1): NMD79_04605 [XEH34088.1]
GH186 (1): NMD79_10685 [XEH32303.1]
GHnc (2): NMD79_16575 [XEH35062.1]; NMD79_06380 (MltG) [XEH34426.1]
GT2 (7): NMD79_07265 [XEH34583.1]; NMD79_10680 (MdoH) [XEH32302.1]; NMD79_10035 (ArnC) [XEH32190.1]; NMD79_07225 [XEH34577.1]; NMD79_10480 [XEH32267.1]; NMD79_00715 (BcsA) [XEH33402.1]; NMD79_15715 [XEH33181.1]
GT4 (7): NMD79_15680 [XEH33174.1]; NMD79_10510 [XEH32272.1]; NMD79_15705 [XEH33179.1]; NMD79_10505 [XEH32271.1]; NMD79_15675 [XEH33173.1]; NMD79_15700 [XEH33178.1]; NMD79_15685 [XEH33175.1]
GT5 (1): NMD79_01065 (GlgA) [XEH33467.1]
GT9 (3): NMD79_15695 (RfaQ) [XEH33177.1]; NMD79_15665 (RfaC) [XEH33172.1]; NMD79_15660 (RfaF) [XEH33171.1]
GT19 (1): NMD79_12250 (LpxB) [XEH32579.1]
GT25 (1): NMD79_05640 [XEH34283.1]
GT26 (1): NMD79_15500 (RffM) [XEH33140.1]
GT30 (1): NMD79_15710 (WaaA) [XEH33180.1]
GT35 (3): NMD79_01095 (MalP) [XEH33473.1]; NMD79_01060 (GlgP) [XEH34740.1]; NMD79_03820 (GlgP) [XEH33954.1]
GT51 (3): NMD79_13295 (MtgA) [XEH32763.1]; NMD79_01235 (MrcA) [XEH33501.1]; NMD79_12510 (MrcB) [XEH32625.1]
GT56 (1): NMD79_15510 [XEH33142.1]
GT83 (1): NMD79_10020 (ArnT) [XEH32187.1]
GT119 (2): NMD79_03985 (MrdB) [XEH33986.1]; NMD79_12795 (FtsW) [XEH34857.1]
GT120 (1): NMD79_15505 (WzyE) [XEH33141.1]
GTnc (1): NMD79_10515 (fragment) [XEH32273.1]
PL8 (2): NMD79_02645 [XEH33756.1]; NMD79_02650 [XEH33757.1]
CE9 (2): NMD79_04585 (NagA) [XEH34774.1]; NMD79_04145 (NagA) [XEH34010.1]
CE11 (1): NMD79_12760 (LpxC) [XEH32674.1]
CBM34+GH13 (1): NMD79_11615 (MalZ) [XEH32465.1]
CBM48+GH13 (2): NMD79_01080 (GlgB) [XEH33470.1]; NMD79_01075 (GlgX) [XEH33469.1]
CBM50 (2): NMD79_02850 (NlpD) [XEH33794.1]; NMD79_09470 (MepM) [XEH32091.1]
CBM50+CBM50 (1): NMD79_14280 (AmiB) [XEH34876.1]

Together, these records describe Edwardsiella tarda GT61.